Cellular respiration > pyruvate oxidation > mitochondrial pyruvate dehydrogenase complex > component E2
Brassica napus, MapMan bin assignment (PLAZA 5.0)

Identifier: 2.2.1.2
Parent bin: Cellular respiration > pyruvate oxidation > mitochondrial pyruvate dehydrogenase complex

Genes assigned to this bin (9):
A03p38560, A04p07150, A05p35480, A06p00430, C03p46680, C04p40740, C05p53790, C06p10010, C08p27440
